Organism: Brassica rapa
Source: MapMan bin assignment (PLAZA 5.0)

Component (2):
BraA02t06843Z, BraA07t31412Z

Component (2):
BraA01t04387Z, BraA05t22819Z

Component (2):
BraA02t05508Z, BraA10t44093Z

Component (2):
BraA04t16818Z, BraA08t32454Z

Component (1):
BraA05t20017Z

MapMan bin: Protein biosynthesis > translation initiation > Pre-Initiation Complex (PIC) module > eIF2 Met-tRNA binding factor activity > eIF2-GDP recycling complex (eIF2B)
Identifier: 17.4.1.2.3
Parent bin: Protein biosynthesis > translation initiation > Pre-Initiation Complex (PIC) module > eIF2 Met-tRNA binding factor activity
Child terms with annotated genes: Protein biosynthesis > translation initiation > Pre-Initiation Complex (PIC) module > eIF2 Met-tRNA binding factor activity > eIF2-GDP recycling complex (eIF2B) > component eIF2B-alpha (2); Protein biosynthesis > translation initiation > Pre-Initiation Complex (PIC) module > eIF2 Met-tRNA binding factor activity > eIF2-GDP recycling complex (eIF2B) > component eIF2B-beta (2); Protein biosynthesis > translation initiation > Pre-Initiation Complex (PIC) module > eIF2 Met-tRNA binding factor activity > eIF2-GDP recycling complex (eIF2B) > component eIF2B-gamma (2); Protein biosynthesis > translation initiation > Pre-Initiation Complex (PIC) module > eIF2 Met-tRNA binding factor activity > eIF2-GDP recycling complex (eIF2B) > component eIF2B-delta (2); Protein biosynthesis > translation initiation > Pre-Initiation Complex (PIC) module > eIF2 Met-tRNA binding factor activity > eIF2-GDP recycling complex (eIF2B) > component eIF2B-epsilon (1)
